# Two-component system - Nocardiopsis moroccensis ZS3416R2A
KEGG pathway nmor02020
Organism: Nocardiopsis moroccensis ZS3416R2A (Prokaryotes > Bacteria > Actinomycetota > Streptosporangiales)
Genes are placed on KEGG's reference pathway by orthology. The organism may not use every step.
Only part of this genome's gene assignments is listed here.
Class: Environmental Information Processing > Signal transduction

Two-component signal transduction systems enable bacteria to sense, respond, and adapt to changes in their environment or in their intracellular state. Each two-component system consists of a sensor protein-histidine kinase (HK) and a response regulator (RR). In the prototypical two-component pathway, the sensor HK phosphorylates its own conserved His residue in response to a signal(s) in the environment. Subsequently, the phosphoryl group of HK is transferred onto a specific Asp residue on the RR. The activated RR can then effect changes in cellular physiology, often by regulating gene expression. Two-component pathways thus often enable cells to sense and respond to stimuli by inducing changes in transcription.

Genes
  mtrA (ACUKCB_16205): two-component system, OmpR family, response regulator MtrA [K07670]
